Pathway: Lysine biosynthesis - Curtobacterium sp. BH-2-1-1
KEGG pathway cub00300
Organism: Curtobacterium sp. BH-2-1-1 (Prokaryotes > Bacteria > Actinomycetota > Curtobacterium)
Derived from the reference map by orthology, which does not show that the pathway is active here.
Class: Metabolism > Amino acid metabolism

Lysine biosynthesis, succinyl-DAP pathway, aspartate => lysine (module M00016, complete in this genome)
1) L-Aspartate => 4-Phospho-L-aspartate. ATP + L-Aspartate <=> ADP + 4-Phospho-L-aspartate (R00480, EC 2.7.2.4). Catalysed by aspartate kinase: BJK06_14055.
2) 4-Phospho-L-aspartate => L-Aspartate 4-semialdehyde. L-Aspartate 4-semialdehyde + Orthophosphate + NADP+ <=> 4-Phospho-L-aspartate + NADPH + H+ (R02291, EC 1.2.1.11). Catalysed by aspartate-semialdehyde dehydrogenase: BJK06_14060.
3) L-Aspartate 4-semialdehyde => (2S,4S)-4-Hydroxy-2,3,4,5-tetrahydrodipicolinate. L-Aspartate 4-semialdehyde + Pyruvate <=> (2S,4S)-4-Hydroxy-2,3,4,5-tetrahydrodipicolinate + H2O (R10147, EC 4.3.3.7). Catalysed by 4-hydroxy-tetrahydrodipicolinate synthase: BJK06_02115.
4) (2S,4S)-4-Hydroxy-2,3,4,5-tetrahydrodipicolinate => 2,3,4,5-Tetrahydrodipicolinate. 2,3,4,5-Tetrahydrodipicolinate + NAD+ + H2O <=> (2S,4S)-4-Hydroxy-2,3,4,5-tetrahydrodipicolinate + NADH + H+ (R04198, EC 1.17.1.8). Catalysed by 4-hydroxy-tetrahydrodipicolinate reductase: BJK06_02140. Alternatively: 2,3,4,5-Tetrahydrodipicolinate + NADP+ + H2O <=> (2S,4S)-4-Hydroxy-2,3,4,5-tetrahydrodipicolinate + NADPH + H+ (R04199, EC 1.17.1.8). Catalysed by 4-hydroxy-tetrahydrodipicolinate reductase: BJK06_02140.
5) 2,3,4,5-Tetrahydrodipicolinate => N-Succinyl-2-L-amino-6-oxoheptanedioate. Succinyl-CoA + 2,3,4,5-Tetrahydrodipicolinate + H2O <=> CoA + N-Succinyl-2-L-amino-6-oxoheptanedioate (R04365, EC 2.3.1.117). Catalysed by 2,3,4,5-tetrahydropyridine-2,6-dicarboxylate N-succinyltransferase: BJK06_03400.
6) N-Succinyl-2-L-amino-6-oxoheptanedioate <=> N-Succinyl-LL-2,6-diaminoheptanedioate. N-Succinyl-LL-2,6-diaminoheptanedioate + 2-Oxoglutarate <=> N-Succinyl-2-L-amino-6-oxoheptanedioate + L-Glutamate (R04475, EC 2.6.1.17). Catalysed by acetylornithine/N-succinyldiaminopimelate aminotransferase: BJK06_10740; N-succinyldiaminopimelate aminotransferase: BJK06_03230.
7) N-Succinyl-LL-2,6-diaminoheptanedioate => LL-2,6-Diaminoheptanedioate. N-Succinyl-LL-2,6-diaminoheptanedioate + H2O <=> Succinate + LL-2,6-Diaminoheptanedioate (R02734, EC 3.5.1.18). Catalysed by succinyl-diaminopimelate desuccinylase: BJK06_03395.
8) LL-2,6-Diaminoheptanedioate <=> meso-2,6-Diaminoheptanedioate (R02735, EC 5.1.1.7). Catalysed by diaminopimelate epimerase: BJK06_02060.
9) meso-2,6-Diaminoheptanedioate => L-Lysine. meso-2,6-Diaminoheptanedioate <=> L-Lysine + CO2 (R00451, EC 4.1.1.20). Catalysed by diaminopimelate decarboxylase: BJK06_00690.

Further reactions
* 2-Oxoadipate <=> L-2-Aminoadipate. L-2-Aminoadipate + 2-Oxoglutarate <=> 2-Oxoadipate + L-Glutamate (R01939, EC 2.6.1.39). Catalysed by 2-aminoadipate transaminase: BJK06_08155.
* meso-2,6-Diaminoheptanedioate => UDP-N-acetylmuramoyl-L-alanyl-gamma-D-glutamyl-meso-2,6-diaminopimelate. ATP + UDP-N-acetylmuramoyl-L-alanyl-D-glutamate + meso-2,6-Diaminoheptanedioate <=> ADP + Orthophosphate + UDP-N-acetylmuramoyl-L-alanyl-gamma-D-glutamyl-meso-2,6-diaminopimelate (R02788, EC 6.3.2.13). Catalysed by UDP-N-acetylmuramoyl-L-alanyl-D-glutamate--2,6-diaminopimelate ligase: BJK06_15555.
* UDP-N-acetylmuramoyl-L-alanyl-gamma-D-glutamyl-meso-2,6-diaminopimelate => UDP-N-acetylmuramoyl-L-alanyl-D-glutamyl-6-carboxy-L-lysyl-D-alanyl-D-alanine. ATP + UDP-N-acetylmuramoyl-L-alanyl-gamma-D-glutamyl-meso-2,6-diaminopimelate + D-Alanyl-D-alanine <=> ADP + Orthophosphate + UDP-N-acetylmuramoyl-L-alanyl-D-glutamyl-6-carboxy-L-lysyl-D-alanyl-D-alanine (R04617, EC 6.3.2.10). Catalysed by UDP-N-acetylmuramoyl-tripeptide--D-alanyl-D-alanine ligase: BJK06_15560.
* L-Homoserine <=> L-Aspartate 4-semialdehyde. L-Homoserine + NAD+ <=> L-Aspartate 4-semialdehyde + NADH + H+ (R01773, EC 1.1.1.3). Catalysed by homoserine dehydrogenase: BJK06_00685.
* L-Homoserine <=> L-Aspartate 4-semialdehyde. L-Homoserine + NADP+ <=> L-Aspartate 4-semialdehyde + NADPH + H+ (R01775, EC 1.1.1.3). Catalysed by homoserine dehydrogenase: BJK06_00685.

Modules complete in this genome
* Lysine biosynthesis, succinyl-DAP pathway, aspartate => lysine (M00016)
